Pathway: Huntington disease - Rhinopithecus roxellana (golden snub-nosed monkey)
KEGG pathway rro05016
Organism: Rhinopithecus roxellana (golden snub-nosed monkey) (Eukaryotes > Animals > Mammals > Primates)
Projected from a reference pathway through KEGG orthologs, so not all of it need apply to this organism.
Class: Human Diseases > Neurodegenerative disease

Huntington disease (HD) is an autosomal-dominant neurodegenerative disorder that primarily affects medium spiny striatal neurons (MSN). The symptoms are choreiform, involuntary movements, personality changes and dementia. HD is caused by a CAG repeat expansion in the IT15 gene, which results in a long stretch of polyglutamine (polyQ) close to the amino-terminus of the HD protein huntingtin (Htt). Mutant Htt (mHtt) has effects both in the cytoplasm and in the nucleus. Full-length huntingtin is cleaved by proteases in the cytoplasm, leading to the formation of cytoplasmic and neuritic aggregates. mHtt also alters vesicular transport and recycling, causes cytosolic and mitochondrial Ca2+  overload, triggers endoplasmic reticulum stress through proteasomal dysfunction, and impairs autophagy function, increasing neuronal death susceptibility. N-terminal fragments containing the polyQ strech translocate to the nucleus where they impair transcription and induce neuronal death.

Interactions and regulation (reference wiring, genes placed by orthology)
* Key: -> activation, -| inhibition, => induced expression, =| repressed expression, --- binding, -+- dissociation, ..> indirect effect, -/- lost interaction, ... state change.
* HTT -/- REST
* the complex of REST + RCOR1 + SIN3A + HDAC1/HDAC2/104677352 [HDAC1_2] =| BDNF
* HTT -/- the complex of CLTA group (CLTA, CLTB, CLTCL1, CLTC) + AP2A2 group (AP2A2, AP2A1, AP2B1, AP2M1, AP2S1) + HIP1
* HTT -> MAPK10/MAPK9/MAPK8
* MAPK10/MAPK9/MAPK8 -| KIF5B group (KIF5B, KIF5C, KIF5A, KLC1, KLC2, KLC4, KLC3) (phosphorylation)
* HTT -/- HIP1
* the complex of HIP1 + IFT57 + CASP8 -> CASP3/104666783 [CASP3]
* the complex of CREB1 group (CREB1, CREB3L2, CREB3L4, CREB3L3, CREB3L1, CREB3, CREB5) + HTT + TAF4/TAF4B -/- PPARGC1A
* PPARGC1A -/- TFAM/104670765 [TFAM]; NRF1; SOD1; SOD2; GPX1 group (GPX1, GPX7, GPX3, GPX6, GPX5, GPX2, GPX8)
* HTT -| STX1A
* STX1A -| CACNA1B
* the complex of HTT + TP53 => BAX; BBC3
* L-Glutamate -> GRM5; GRIN1/GRIN2B; GRIA1 group (GRIA1, GRIA2, GRIA3, GRIA4)
* GRM5 -> GNAQ
* GNAQ -> PLCB4 group (PLCB4, PLCB2, PLCB1, PLCB3)
* PLCB4 group -> D-myo-Inositol 1,4,5-trisphosphate
* D-myo-Inositol 1,4,5-trisphosphate -> ITPR1
* DLG4 -> GRIN1/GRIN2B
* Calcium cation -> TGM2
* HTT -> ITPR1
* HTT -| SDHA group (SDHA, SDHB, SDHC, SDHD, 104662045 [SDHA], 104663917 [SDHC], 104669001 [SDHC], 104675621 [SDHC]); CYTB group (CYTB, 104656160 [UQCRFS1], 104668069 [UQCRFS1], 104671687 [CYC1], 104667772 [QCR1], 104682087 [QCR2], 104662117 [QCR6], 104671564 [QCR7], 104659826 [QCR8], 104659363 [QCR9], 104657632 [QCR10], 104671409 [QCR10], 115897633 [QCR10])
* HTT -| KCNJ10 (indirect effect)
* the complex of ERN1 + TRAF2 -> MAP3K5
* MAP3K5 -> MAP2K7
* MAP2K7 -> MAPK10/MAPK9/MAPK8 (phosphorylation)
* HTT -> MAP3K10
* HTT -| the complex of PSMA6 group (PSMA6, PSMA2, PSMA4, PSMA7, PSMA8, PSMA5, PSMA1, PSMA3, PSMB6, PSMB7, PSMB3, PSMB2, PSMB5, PSMB1, PSMB4, 115899063 [PSMA1]) + PSMC2 group (PSMC2, PSMC1, PSMC4, PSMC6, PSMC3, PSMC5, PSMD2, PSMD1, PSMD3, PSMD9, PSMD12, PSMD11, PSMD6, PSMD7, PSMD13, PSMD4, PSMD14, PSMD8, ADRM1, SEM1, 104658905 [PSMC1], 104662043 [PSMC1], 104682317 [PSMC1], 115893294 [SHFM1])
* MAP3K10 -> MAP2K7 (phosphorylation)
* 104661761 [CYC] group (104661761 [CYC], 104672188 [CYC], 104679886 [CYC], 104681924 [CYC], 115893266 [CYC], 115893541 [CYC], 115894533 [CYC], 115898126 [CYC], 115899152 [CYC]) -> CASP9
* CASP9 -> CASP3/104666783 [CASP3]
* APAF1 -> CASP9
* MTOR -| the complex of ULK1/ULK2 + ATG13 + RB1CC1 + ATG101 (phosphorylation)
* AMBRA1 -> BECN2/BECN1 (phosphorylation)
* HTT -| BECN2/BECN1
* ATG2B/ATG2A --- WIPI1/WIPI2
* RB1CC1 -> the complex of BECN2/BECN1 + PIK3R4 + NRBF2/115898785 [NRBF2] + PIK3C3 + ATG14 (phosphorylation)
* the complex of BECN2/BECN1 + PIK3R4 + NRBF2/115898785 [NRBF2] + PIK3C3 + ATG14 -> 1-Phosphatidyl-1D-myo-inositol 3-phosphate
* 1-Phosphatidyl-1D-myo-inositol 3-phosphate -> WIPI1/WIPI2

Genes
* 104662045: LOW QUALITY PROTEIN: succinate dehydrogenase [ubiquinone] flavoprotein subunit, mitochondrial-like [K00234; EC 1.3.5.1]
* SDHA (104668708): succinate dehydrogenase [ubiquinone] flavoprotein subunit, mitochondrial isoform X1 [K00234; EC 1.3.5.1]
* SDHB (104669912): succinate dehydrogenase [ubiquinone] iron-sulfur subunit, mitochondrial [K00235; EC 1.3.5.1]
* 104663917: succinate dehydrogenase cytochrome b560 subunit, mitochondrial isoform X1 [K00236]
* SDHC (104665348): succinate dehydrogenase cytochrome b560 subunit, mitochondrial isoform X1 [K00236]
* 104669001: succinate dehydrogenase cytochrome b560 subunit, mitochondrial-like isoform X1 [K00236]
* 104675621: succinate dehydrogenase cytochrome b560 subunit, mitochondrial-like isoform X1 [K00236]
* SDHD (104677354): succinate dehydrogenase [ubiquinone] cytochrome b small subunit, mitochondrial isoform X1 [K00237]
* 104656160: cytochrome b-c1 complex subunit Rieske, mitochondrial [K00411; EC 7.1.1.8]
* 104668069: cytochrome b-c1 complex subunit Rieske, mitochondrial-like [K00411; EC 7.1.1.8]
* CYTB (4171546): cytochrome b [K00412]
* 104671687: ubiquinol-cytochrome c reductase cytochrome c1 subunit [K00413]
* 104667772: ubiquinol-cytochrome c reductase core subunit 1 [K00414]
* 104682087: ubiquinol-cytochrome c reductase core subunit 2 [K00415]
* 104662117: ubiquinol-cytochrome c reductase subunit 6 [K00416]
* 104671564: ubiquinol-cytochrome c reductase subunit 7 [K00417]
* 104659826: ubiquinol-cytochrome c reductase subunit 8 [K00418]
* 104659363: ubiquinol-cytochrome c reductase subunit 9 [K00419]
* 104657632: ubiquinol-cytochrome c reductase subunit 10 [K00420]
* 104671409: ubiquinol-cytochrome c reductase subunit 10 [K00420]
* 115897633: ubiquinol-cytochrome c reductase subunit 10 [K00420]
* GPX1 (104667379): glutathione peroxidase 1 [K00432; EC 1.11.1.9]
* GPX7 (104669200): glutathione peroxidase 7 [K00432; EC 1.11.1.9]
* GPX3 (104670427): glutathione peroxidase 3 [K00432; EC 1.11.1.9]
* GPX6 (104673268): LOW QUALITY PROTEIN: glutathione peroxidase 6 [K00432; EC 1.11.1.9]
* GPX5 (104673269): epididymal secretory glutathione peroxidase isoform X1 [K00432; EC 1.11.1.9]
* GPX2 (104678431): glutathione peroxidase 2 isoform X1 [K00432; EC 1.11.1.9]
* GPX8 (104680491): probable glutathione peroxidase 8 isoform X1 [K00432; EC 1.11.1.9]
* PIK3C3 (104658709): phosphatidylinositol 3-kinase catalytic subunit type 3 isoform X1 [K00914; EC 2.7.1.137]
* APAF1 (104656342): apoptotic protease-activating factor 1 isoform X1 [K02084]
* ATP8 (4171538): ATP synthase F0 subunit 8 [K02125]
* ATP6 (4171539): ATP synthase F0 subunit 6 [K02126]
* ATP5PB (104658937): ATP synthase F(0) complex subunit B1, mitochondrial isoform X1 [K02127]
* ATP5MC1 (104659648): ATP synthase F(0) complex subunit C1, mitochondrial [K02128]
* ATP5MC2 (104670586): ATP synthase F(0) complex subunit C2, mitochondrial isoform X1 [K02128]
* ATP5MC3 (104672398): ATP synthase F(0) complex subunit C3, mitochondrial [K02128]
* ATP5PF (104678202): ATP synthase-coupling factor 6, mitochondrial [K02131]
* ATP5F1A (104680752): ATP synthase subunit alpha, mitochondrial [K02132]
* ATP5F1B (104673663): ATP synthase subunit beta, mitochondrial [K02133; EC 7.1.2.2]
* ATP5F1D (104671420): ATP synthase subunit delta, mitochondrial [K02134]
* ATP5F1E (104663802): ATP synthase subunit epsilon, mitochondrial [K02135]
* ATP5F1C (104682665): ATP synthase subunit gamma, mitochondrial isoform X1 [K02136]
* ATP5PO (104658760): ATP synthase subunit O, mitochondrial [K02137]
* ATP5PD (104659379): ATP synthase subunit d, mitochondrial [K02138]
* BAX (104666540): apoptosis regulator BAX isoform X1 [K02159]
* 104666783: caspase-3-like [K02187; EC 3.4.22.56]
* CASP3 (104673791): caspase-3 [K02187; EC 3.4.22.56]
* COX1 (4171536): cytochrome c oxidase subunit I [K02256; EC 7.1.1.9]
* COX2 (4171537): cytochrome c oxidase subunit II [K02261]
* COX3 (4171540): cytochrome c oxidase subunit III [K02262]
* 104653722: cytochrome c oxidase subunit 4 [K02263]
* 104656020: cytochrome c oxidase subunit 4 [K02263]
* 104672160: cytochrome c oxidase subunit 5a [K02264]
* 104661470: cytochrome c oxidase subunit 5b [K02265]
* 104660364: cytochrome c oxidase subunit 6a [K02266]
* 104661582: cytochrome c oxidase subunit 6a [K02266]
* 104666251: cytochrome c oxidase subunit 6a [K02266]
* 104670251: cytochrome c oxidase subunit 6a [K02266]
* 104667089: cytochrome c oxidase subunit 6b [K02267]
* 104682113: cytochrome c oxidase subunit 6b [K02267]
* 104679876: cytochrome c oxidase subunit 6c [K02268]
* 115892804: cytochrome c oxidase subunit 6c [K02268]
* 115893203: cytochrome c oxidase subunit 6c [K02268]
* 115894606: cytochrome c oxidase subunit 6c [K02268]
* 115895267: cytochrome c oxidase subunit 6c [K02268]
* 104666288: cytochrome c oxidase subunit 7a [K02270]
* 104669287: cytochrome c oxidase subunit 7a [K02270]
* COX7A2L (104677541): cytochrome c oxidase subunit 7a [K02270]
* 104669550: cytochrome c oxidase subunit 7b [K02271]
* 104671254: cytochrome c oxidase subunit 7b [K02271]
* 104680071: cytochrome c oxidase subunit 7b [K02271]
* 115900678: cytochrome c oxidase subunit 7b [K02271]
* 104672609: cytochrome c oxidase subunit 7c [K02272]
* 115892348: cytochrome c oxidase subunit 7c [K02272]
* 115892928: cytochrome c oxidase subunit 7c [K02272]
* 115893223: cytochrome c oxidase subunit 7c [K02272]
* 115893945: cytochrome c oxidase subunit 7c [K02272]
* 115894755: cytochrome c oxidase subunit 7c [K02272]
* 115896524: cytochrome c oxidase subunit 7c [K02272]
* 115896572: cytochrome c oxidase subunit 7c [K02272]
* 115896575: cytochrome c oxidase subunit 7c [K02272]
* 115896799: cytochrome c oxidase subunit 7c [K02272]
* 115897482: cytochrome c oxidase subunit 7c [K02272]
* 115897625: cytochrome c oxidase subunit 7c [K02272]
* 115897656: cytochrome c oxidase subunit 7c [K02272]
* 115898290: cytochrome c oxidase subunit 7c [K02272]
* 115898701: cytochrome c oxidase subunit 7c [K02272]
* 115898718: cytochrome c oxidase subunit 7c [K02272]
* 115898761: cytochrome c oxidase subunit 7c [K02272]
* 115899083: cytochrome c oxidase subunit 7c [K02272]
* 115899181: cytochrome c oxidase subunit 7c [K02272]
* 115899665: cytochrome c oxidase subunit 7c [K02272]
* 115899666: cytochrome c oxidase subunit 7c [K02272]
* 115899930: cytochrome c oxidase subunit 7c [K02272]
* 104672955: cytochrome c oxidase subunit 8 [K02273]
* 104679055: cytochrome c oxidase subunit 8 [K02273]
* PSMA1 (104681941): proteasome subunit alpha type-1 isoform X1 [K02725; EC 3.4.25.1]
* 115899063: proteasome subunit alpha type-1 [K02725; EC 3.4.25.1]
* PSMA2 (104676695): proteasome subunit alpha type-2 [K02726; EC 3.4.25.1]
* PSMA3 (104657815): proteasome subunit alpha type-3 [K02727; EC 3.4.25.1]
* PSMA4 (104677978): proteasome subunit alpha type-4 [K02728; EC 3.4.25.1]
* PSMA5 (104655901): proteasome subunit alpha type-5 isoform X1 [K02729; EC 3.4.25.1]
* PSMA6 (104679823): proteasome subunit alpha type-6 isoform X1 [K02730; EC 3.4.25.1]
* PSMA7 (104663887): proteasome subunit alpha type-7 [K02731; EC 3.4.25.1]
* PSMA8 (104676060): proteasome subunit alpha-type 8 isoform X1 [K02731; EC 3.4.25.1]
* PSMB1 (104674403): proteasome subunit beta type-1 [K02732; EC 3.4.25.1]
* PSMB2 (104660141): proteasome subunit beta type-2 [K02734; EC 3.4.25.1]
* PSMB3 (104674874): proteasome subunit beta type-3 [K02735; EC 3.4.25.1]
* PSMB4 (104681040): proteasome subunit beta type-4 [K02736; EC 3.4.25.1]
* PSMB5 (104674143): proteasome subunit beta type-5 [K02737; EC 3.4.25.1]
* PSMB6 (104663088): proteasome subunit beta type-6 isoform X1 [K02738; EC 3.4.25.1]
* PSMB7 (104664369): proteasome subunit beta type-7 [K02739; EC 3.4.25.1]
* POLR2A (104661647): LOW QUALITY PROTEIN: DNA-directed RNA polymerase II subunit RPB1 [K03006; EC 2.7.7.6]
* POLR2L (104681208): DNA-directed RNA polymerases I, II, and III subunit RPABC5 [K03007]
* 115892323: DNA-directed RNA polymerases I, II, and III subunit RPABC5 [K03007]
* POLR2J (104681202): DNA-directed RNA polymerase II subunit RPB11-a [K03008]
* POLR2K (104670820): DNA-directed RNA polymerases I, II, and III subunit RPABC4 [K03009]
* POLR2B (104682709): DNA-directed RNA polymerase II subunit RPB2 [K03010; EC 2.7.7.6]
* POLR2C (104664057): DNA-directed RNA polymerase II subunit RPB3 [K03011]
* POLR2D (104662422): DNA-directed RNA polymerase II subunit RPB4 [K03012]
* POLR2E (104671426): DNA-directed RNA polymerases I, II, and III subunit RPABC1 [K03013]
* POLR2F (104682525): DNA-directed RNA polymerases I, II, and III subunit RPABC2 [K03014]
* POLR2G (104679334): DNA-directed RNA polymerase II subunit RPB7 [K03015]
* POLR2H (104664622): DNA-directed RNA polymerases I, II, and III subunit RPABC3 isoform X1 [K03016]
* POLR2I (104666680): DNA-directed RNA polymerase II subunit RPB9 [K03017]
* PSMD2 (104664628): 26S proteasome non-ATPase regulatory subunit 2 [K03028]
* PSMD4 (104681047): 26S proteasome non-ATPase regulatory subunit 4 isoform X1 [K03029]
* PSMD14 (104666029): 26S proteasome non-ATPase regulatory subunit 14 [K03030]
* PSMD8 (104679956): 26S proteasome non-ATPase regulatory subunit 8 [K03031]
* PSMD1 (104661392): 26S proteasome non-ATPase regulatory subunit 1 [K03032]
* PSMD3 (104671873): 26S proteasome non-ATPase regulatory subunit 3 [K03033]
* PSMD12 (104675424): 26S proteasome non-ATPase regulatory subunit 12 [K03035]
* PSMD11 (104669328): 26S proteasome non-ATPase regulatory subunit 11 [K03036]
* PSMD6 (104653845): 26S proteasome non-ATPase regulatory subunit 6 isoform X1 [K03037]
* PSMD7 (104655883): 26S proteasome non-ATPase regulatory subunit 7 [K03038]
* PSMD13 (104672642): 26S proteasome non-ATPase regulatory subunit 13 [K03039]
* PSMC2 (104673545): 26S proteasome regulatory subunit 7 [K03061]
* 104658905: LOW QUALITY PROTEIN: 26S proteasome regulatory subunit 4 [K03062]
* 104662043: 26S proteasome regulatory subunit 4 [K03062]
* PSMC1 (104670546): 26S proteasome regulatory subunit 4 [K03062]
* 104682317: 26S proteasome regulatory subunit 4 [K03062]
* PSMC4 (104676129): 26S proteasome regulatory subunit 6B [K03063]
* PSMC6 (104669166): 26S proteasome regulatory subunit 10B isoform X1 [K03064]
* PSMC3 (104668413): 26S proteasome regulatory subunit 6A [K03065]
* PSMC5 (104675461): 26S proteasome regulatory subunit 8 isoform X1 [K03066]
* TBPL2 (104669139): TATA box-binding protein-like protein 2 [K03120]
* TBP (104674401): TATA-box-binding protein [K03120]
* TBPL1 (104678239): TATA box-binding protein-like protein 1 [K03120]
* TAF4 (104663886): transcription initiation factor TFIID subunit 4 isoform X1 [K03129]
* TAF4B (104676059): transcription initiation factor TFIID subunit 4B isoform X2 [K03129]
* TRAF2 (104669650): TNF receptor-associated factor 2 isoform X2 [K03173; EC 2.3.2.27]
* ND1 (4171534): NADH dehydrogenase subunit 1 [K03878; EC 7.1.1.2]
* ND2 (4171535): NADH dehydrogenase subunit 2 [K03879; EC 7.1.1.2]
* ND3 (4171541): NADH dehydrogenase subunit 3 [K03880; EC 7.1.1.2]
* ND4 (4171543): NADH dehydrogenase subunit 4 [K03881; EC 7.1.1.2]
* ND4L (4171542): NADH dehydrogenase subunit 4L [K03882; EC 7.1.1.2]
* ND5 (4171544): NADH dehydrogenase subunit 5 [K03883; EC 7.1.1.2]
* ND6 (4171545): NADH dehydrogenase subunit 6 [K03884; EC 7.1.1.2]
* NDUFS1 (104653602): NADH-ubiquinone oxidoreductase 75 kDa subunit, mitochondrial isoform X1 [K03934; EC 7.1.1.2]
* 104664715: LOW QUALITY PROTEIN: NADH dehydrogenase [ubiquinone] iron-sulfur protein 2, mitochondrial-like [K03935; EC 7.1.1.2]
* NDUFS2 (104665340): NADH dehydrogenase [ubiquinone] iron-sulfur protein 2, mitochondrial isoform X1 [K03935; EC 7.1.1.2]
* NDUFS3 (104668417): NADH dehydrogenase [ubiquinone] iron-sulfur protein 3, mitochondrial isoform X1 [K03936; EC 7.1.1.2]
* 115891979: LOW QUALITY PROTEIN: NADH dehydrogenase [ubiquinone] iron-sulfur protein 3, mitochondrial-like [K03936; EC 7.1.1.2]
* NDUFS4 (104672473): NADH dehydrogenase [ubiquinone] iron-sulfur protein 4, mitochondrial isoform X1 [K03937]
* NDUFS5 (104653643): NADH dehydrogenase [ubiquinone] iron-sulfur protein 5 [K03938]
* 104654148: NADH dehydrogenase [ubiquinone] iron-sulfur protein 5-like [K03938]
* 104670266: NADH dehydrogenase [ubiquinone] iron-sulfur protein 5 [K03938]
* 104681936: NADH dehydrogenase [ubiquinone] iron-sulfur protein 5-like [K03938]
* 115896538: NADH dehydrogenase [ubiquinone] iron-sulfur protein 5-like [K03938]
* 115898976: NADH dehydrogenase [ubiquinone] iron-sulfur protein 5-like [K03938]
* NDUFS6 (104661530): NADH dehydrogenase [ubiquinone] iron-sulfur protein 6, mitochondrial [K03939]
* NDUFS7 (104671414): NADH dehydrogenase [ubiquinone] iron-sulfur protein 7, mitochondrial isoform X2 [K03940; EC 7.1.1.2]
* NDUFS8 (104664718): NADH dehydrogenase [ubiquinone] iron-sulfur protein 8, mitochondrial [K03941; EC 7.1.1.2]
* NDUFV1 (104664727): NADH dehydrogenase [ubiquinone] flavoprotein 1, mitochondrial [K03942; EC 7.1.1.2]
* NDUFV2 (104670231): NADH dehydrogenase [ubiquinone] flavoprotein 2, mitochondrial isoform X1 [K03943; EC 7.1.1.2]
* 104674738: NADH dehydrogenase [ubiquinone] flavoprotein 2, mitochondrial-like [K03943; EC 7.1.1.2]
* NDUFV3 (104678001): NADH dehydrogenase [ubiquinone] flavoprotein 3, mitochondrial isoform X1 [K03944]
* 104668090: NADH dehydrogenase [ubiquinone] 1 alpha subcomplex subunit 1 [K03945]
* NDUFA1 (115898726): NADH dehydrogenase [ubiquinone] 1 alpha subcomplex subunit 1 [K03945]
* 104681673: NADH dehydrogenase [ubiquinone] 1 alpha subcomplex subunit 2-like [K03946]
* NDUFA2 (104681769): NADH dehydrogenase [ubiquinone] 1 alpha subcomplex subunit 2 [K03946]
* NDUFA3 (104676020): NADH dehydrogenase [ubiquinone] 1 alpha subcomplex subunit 3 isoform X1 [K03947]
* COXFA4 (104655119): cytochrome c oxidase subunit NDUFA4 [K03948]
* COXFA4L2 (104682371): NADH dehydrogenase [ubiquinone] 1 alpha subcomplex subunit 4-like 2 [K03948]
* 115898341: cytochrome c oxidase subunit NDUFA4-like [K03948]
* 115900323: cytochrome c oxidase subunit NDUFA4 [K03948]
* 104663455: NADH dehydrogenase [ubiquinone] 1 alpha subcomplex subunit 5-like isoform X1 [K03949]
* NDUFA5 (104666007): NADH dehydrogenase [ubiquinone] 1 alpha subcomplex subunit 5 [K03949]
* 104680801: NADH dehydrogenase [ubiquinone] 1 alpha subcomplex subunit 5 [K03949]
* NDUFA6 (104670246): NADH dehydrogenase [ubiquinone] 1 alpha subcomplex subunit 6 [K03950]
* 115897013: NADH dehydrogenase [ubiquinone] 1 alpha subcomplex subunit 6-like [K03950]
* NDUFA7 (104682265): NADH dehydrogenase [ubiquinone] 1 alpha subcomplex subunit 7 [K03951]
* NDUFA8 (104655854): NADH dehydrogenase [ubiquinone] 1 alpha subcomplex subunit 8 isoform X1 [K03952]
* NDUFA9 (104658990): NADH dehydrogenase [ubiquinone] 1 alpha subcomplex subunit 9, mitochondrial [K03953]
* NDUFA10 (104660451): NADH dehydrogenase [ubiquinone] 1 alpha subcomplex subunit 10, mitochondrial isoform X6 [K03954]
* NDUFAB1 (104658248): acyl carrier protein, mitochondrial [K03955]
* NDUFA11 (104665386): NADH dehydrogenase [ubiquinone] 1 alpha subcomplex subunit 11 [K03956]
* NDUFB1 (104679039): NADH dehydrogenase [ubiquinone] 1 beta subcomplex subunit 1 [K03957]
* NDUFB2 (104659699): NADH dehydrogenase [ubiquinone] 1 beta subcomplex subunit 2, mitochondrial isoform X1 [K03958]
* NDUFB3 (104671857): NADH dehydrogenase [ubiquinone] 1 beta subcomplex subunit 3 [K03959]
* 104666513: NADH dehydrogenase [ubiquinone] 1 beta subcomplex subunit 4 [K03960]
* NDUFB4 (104680979): NADH dehydrogenase [ubiquinone] 1 beta subcomplex subunit 4 [K03960]
* 115894162: NADH dehydrogenase [ubiquinone] 1 beta subcomplex subunit 4-like [K03960]
* 115898156: NADH dehydrogenase [ubiquinone] 1 beta subcomplex subunit 4-like [K03960]
* 104656987: NADH dehydrogenase [ubiquinone] 1 beta subcomplex subunit 5, mitochondrial-like [K03961]
* NDUFB5 (104670533): NADH dehydrogenase [ubiquinone] 1 beta subcomplex subunit 5, mitochondrial isoform X1 [K03961]
* 115894594: LOW QUALITY PROTEIN: NADH dehydrogenase [ubiquinone] 1 beta subcomplex subunit 5, mitochondrial-like [K03961]
* NDUFB6 (104655058): NADH dehydrogenase [ubiquinone] 1 beta subcomplex subunit 6 isoform X1 [K03962]
* NDUFB7 (104661038): NADH dehydrogenase [ubiquinone] 1 beta subcomplex subunit 7 [K03963]
* 104682589: NADH dehydrogenase [ubiquinone] 1 beta subcomplex subunit 7-like [K03963]
* NDUFB8 (104656478): NADH dehydrogenase [ubiquinone] 1 beta subcomplex subunit 8, mitochondrial [K03964]
* NDUFB9 (104662797): NADH dehydrogenase [ubiquinone] 1 beta subcomplex subunit 9 [K03965]
* NDUFB10 (104681527): NADH dehydrogenase [ubiquinone] 1 beta subcomplex subunit 10 [K03966]
* NDUFC1 (104654339): NADH dehydrogenase [ubiquinone] 1 subunit C1, mitochondrial [K03967]
* NDUFC2 (104664308): NADH dehydrogenase [ubiquinone] 1 subunit C2 [K03968]
* BDNF (104671126): brain-derived neurotrophic factor isoform X1 [K04355]
* CASP8 (104671864): caspase-8 isoform X1 [K04398; EC 3.4.22.61]
* CASP9 (104677696): caspase-9 isoform X1 [K04399; EC 3.4.22.62]
* MAP3K10 (104676124): mitogen-activated protein kinase kinase kinase 10 [K04418; EC 2.7.11.25]
* MAP3K5 (104675014): mitogen-activated protein kinase kinase kinase 5 isoform X2 [K04426; EC 2.7.11.25]
* MAP2K7 (104679497): dual specificity mitogen-activated protein kinase kinase 7 isoform X1 [K04431; EC 2.7.12.2]
* MAPK10 (104668007): mitogen-activated protein kinase 10 isoform X1 [K04440; EC 2.7.11.24]
* MAPK9 (104676194): mitogen-activated protein kinase 9 isoform X1 [K04440; EC 2.7.11.24]
* MAPK8 (104678447): mitogen-activated protein kinase 8 isoform X1 [K04440; EC 2.7.11.24]
* TP53 (104661662): cellular tumor antigen p53 [K04451]
* CREBBP (104672289): CREB-binding protein isoform X1 [K04498; EC 2.3.1.48]
* EP300 (104673260): histone acetyltransferase p300 [K04498; EC 2.3.1.48]
* HTT (104678957): huntingtin isoform X1 [K04533]
* HIP1 (104681223): huntingtin-interacting protein 1 isoform X1 [K04559]
* STX1A (104681234): syntaxin-1A [K04560]
* SOD2 (104666425): superoxide dismutase [Mn], mitochondrial [K04564; EC 1.15.1.1]
* SOD1 (104664641): superoxide dismutase [Cu-Zn] [K04565; EC 1.15.1.1]
* GRM5 (104657433): metabotropic glutamate receptor 5 isoform X2 [K04604]
* GNAQ (104663314): guanine nucleotide-binding protein G(q) subunit alpha [K04634]
* IFT57 (104680587): intraflagellar transport protein 57 homolog [K04638]
* CLTA (104667505): clathrin light chain A isoform X1 [K04644]
* CLTB (104680432): clathrin light chain B isoform X2 [K04645]
* CLTCL1 (104656669): clathrin heavy chain 2 isoform X2 [K04646]
* CLTC (104662926): clathrin heavy chain 1 [K04646]
* HAP1 (104680552): LOW QUALITY PROTEIN: huntingtin-associated protein 1 [K04647]
* DCTN1 (104674809): dynactin subunit 1 isoform X1 [K04648]
* SP1 (104670595): transcription factor Sp1 [K04684]
* CACNA1B (104669605): voltage-dependent N-type calcium channel subunit alpha-1B isoform X1 [K04849]
* ITPR1 (104664252): inositol 1,4,5-trisphosphate receptor type 1 isoform X1 [K04958]
* KCNJ10 (104660409): ATP-sensitive inward rectifier potassium channel 10 [K05003]
* GRIA1 (104674106): glutamate receptor 1 isoform X1 [K05197]
* GRIA2 (104658112): glutamate receptor 2 isoform X1 [K05198]
* GRIA3 (104658627): glutamate receptor 3 isoform X1 [K05199]
* GRIA4 (104661942): glutamate receptor 4 isoform X1 [K05200]
* GRIN1 (104669771): glutamate receptor ionotropic, NMDA 1 isoform X1 [K05208]
* GRIN2B (104679865): glutamate receptor ionotropic, NMDA 2B [K05210]
* SLC1A2 (104658358): excitatory amino acid transporter 2 isoform X1 [K05613]
* SLC1A3 (104670191): excitatory amino acid transporter 1 isoform X1 [K05614]
* TGM2 (104655820): protein-glutamine gamma-glutamyltransferase 2 isoform X2 [K05625; EC 2.3.2.13]
* PLCB4 (104655777): 1-phosphatidylinositol 4,5-bisphosphate phosphodiesterase beta-4 isoform X1 [K05858; EC 3.1.4.11]
* PLCB2 (104659669): 1-phosphatidylinositol 4,5-bisphosphate phosphodiesterase beta-2 isoform X1 [K05858; EC 3.1.4.11]
* PLCB1 (104668296): 1-phosphatidylinositol 4,5-bisphosphate phosphodiesterase beta-1 isoform X1 [K05858; EC 3.1.4.11]
* PLCB3 (104673127): 1-phosphatidylinositol 4,5-bisphosphate phosphodiesterase beta-3 [K05858; EC 3.1.4.11]
* VDAC1 (104659812): voltage-dependent anion-selective channel protein 1 [K05862]
* 115894591: voltage-dependent anion-selective channel protein 1 [K05862]
* 115895711: voltage-dependent anion-selective channel protein 1 [K05862]
* 104661254: LOW QUALITY PROTEIN: ADP/ATP translocase 2 [K05863]
* SLC25A6 (104663348): ADP/ATP translocase 3 [K05863]
* SLC25A4 (104673801): ADP/ATP translocase 1 [K05863]
* SLC25A5 (104673881): ADP/ATP translocase 2 [K05863]
* 115899258: ADP/ATP translocase 2 [K05863]
* CREB1 (104680220): cyclic AMP-responsive element-binding protein 1 isoform X1 [K05870]
* HDAC1 (104654770): histone deacetylase 1 [K06067; EC 3.5.1.98]
* HDAC2 (104657112): histone deacetylase 2 isoform X1 [K06067; EC 3.5.1.98]
* 104677352: histone deacetylase 1-like [K06067; EC 3.5.1.98]
* ADRM1 (104663820): proteasomal ubiquitin receptor ADRM1 isoform X5 [K06691]
* PSMD9 (104666289): 26S proteasome non-ATPase regulatory subunit 9 [K06693]
* PPARGC1A (104662089): peroxisome proliferator-activated receptor gamma coactivator 1-alpha isoform X1 [K07202]
* MTOR (104654362): serine/threonine-protein kinase mTOR isoform X1 [K07203; EC 2.7.11.1]
* 104660054: tubulin alpha-4A chain isoform X1 [K07374]
* TUBAL3 (104664832): tubulin alpha chain-like 3 isoform X1 [K07374]
* 104666661: tubulin alpha-1B chain-like [K07374]
* 104672253: tubulin alpha-3 chain [K07374]
* TUBA8 (104676295): tubulin alpha-8 chain isoform X1 [K07374]
* 104676885: tubulin alpha-3 chain [K07374]
* TUBA1C (104679720): tubulin alpha-1C chain [K07374]
* 104679721: tubulin alpha-1A chain [K07374]
* 104679722: tubulin alpha-1B chain [K07374]
* 104682166: tubulin alpha-3 chain [K07374]
* 115898194: tubulin alpha-3 chain-like [K07374]
* 104661226: tubulin beta-2B chain isoform X1 [K07375]
* TUBB2A (104661227): tubulin beta-2A chain [K07375]
* TUBB1 (104663801): tubulin beta-1 chain [K07375]
* TUBB4A (104665366): tubulin beta-4A chain [K07375]
* TUBB (104666199): tubulin beta chain [K07375]
* TUBB4B (104669623): tubulin beta-4B chain [K07375]
* 104669765: tubulin beta-8 chain [K07375]
* 104671529: tubulin beta-8 chain-like [K07375]
* TUBB6 (104672011): tubulin beta-6 chain isoform X1 [K07375]
* 104674179: LOW QUALITY PROTEIN: tubulin beta-3 chain [K07375]
* 104678490: tubulin beta-8 chain-like isoform X1 [K07375]
* 115892025: tubulin beta-3 chain [K07375]
* 115892049: tubulin beta-8 chain-like isoform X1 [K07375]
* 115893883: LOW QUALITY PROTEIN: tubulin beta chain [K07375]
* 115896185: LOW QUALITY PROTEIN: tubulin beta-3 chain-like [K07375]
* 115897019: tubulin beta-2 chain-like [K07375]
* ULK2 (104663276): serine/threonine-protein kinase ULK2 isoform X1 [K08269; EC 2.7.11.1]
* ATG13 (104668394): autophagy-related protein 13 isoform X1 [K08331]
* PIK3R4 (104675724): phosphoinositide 3-kinase regulatory subunit 4 [K08333; EC 2.7.11.1]
* BECN2 (104679208): beclin-2 [K08334]
* BECN1 (104680067): beclin-1 isoform X1 [K08334]
* PPARG (104673295): peroxisome proliferator-activated receptor gamma isoform X2 [K08530]
* 104661761: cytochrome c [K08738]
* 104672188: cytochrome c [K08738]
* 104679886: cytochrome c [K08738]
* 104681924: cytochrome c [K08738]
* 115893266: cytochrome c [K08738]
* 115893541: cytochrome c [K08738]
* 115894533: cytochrome c [K08738]
* 115898126: cytochrome c [K08738]
* 115899152: cytochrome c [K08738]
* UCP1 (104656334): mitochondrial brown fat uncoupling protein 1 [K08769]
* ERN1 (104675499): serine/threonine-protein kinase/endoribonuclease IRE1 isoform X1 [K08852; EC 2.7.11.1, 3.1.26.-]
* CREB5 (104681895): cyclic AMP-responsive element-binding protein 5 isoform X1 [K09047]
* CREB3L2 (104656623): cyclic AMP-responsive element-binding protein 3-like protein 2 [K09048]
* CREB3L4 (104663511): cyclic AMP-responsive element-binding protein 3-like protein 4 [K09048]
* CREB3L3 (104665486): cyclic AMP-responsive element-binding protein 3-like protein 3 isoform X1 [K09048]
* CREB3L1 (104668385): cyclic AMP-responsive element-binding protein 3-like protein 1 [K09048]
* CREB3 (104672444): cyclic AMP-responsive element-binding protein 3 [K09048]
* REST (104682704): RE1-silencing transcription factor [K09222]
* PPIF (104662253): peptidyl-prolyl cis-trans isomerase F, mitochondrial isoform X1 [K09565; EC 5.2.1.8]
* BBC3 (104673391): bcl-2-binding component 3 [K10132]
* KIF5B (104657263): kinesin-1 heavy chain [K10396; EC 5.6.1.3]
* KIF5C (104658117): kinesin heavy chain [K10396; EC 5.6.1.3]
* KIF5A (104682357): kinesin heavy chain [K10396; EC 5.6.1.3]
* KLC1 (104654417): kinesin light chain 1 isoform X1 [K10407]
* KLC2 (104664788): kinesin light chain 2 [K10407]
* KLC4 (104667335): kinesin light chain 4 [K10407]
* KLC3 (104673445): kinesin light chain 3 [K10407]
* DNAH12 (104660204): LOW QUALITY PROTEIN: dynein heavy chain 12, axonemal [K10408]
* DNAH2 (104661666): LOW QUALITY PROTEIN: dynein heavy chain 2, axonemal [K10408]
* DNAH14 (104662415): dynein heavy chain 14, axonemal isoform X3 [K10408]
* DNAH1 (104663708): dynein heavy chain 1, axonemal [K10408]
* DNAH11 (104665047): dynein heavy chain 11, axonemal [K10408]
* DNAH10 (104666331): LOW QUALITY PROTEIN: dynein heavy chain 10, axonemal [K10408]
* DNAH5 (104670757): dynein heavy chain 5, axonemal [K10408]
* DNAH7 (104672065): dynein heavy chain 7, axonemal [K10408]
* DNAH9 (104672346): dynein heavy chain 9, axonemal [K10408]
* DNAH6 (104674101): dynein heavy chain 6, axonemal isoform X1 [K10408]
* DNAH17 (104677024): LOW QUALITY PROTEIN: dynein heavy chain 17, axonemal [K10408]
* DNAH3 (104682083): dynein heavy chain 3, axonemal [K10408]
* DNAH8 (104682904): dynein heavy chain 8, axonemal isoform X1 [K10408]
* 115894927: LOW QUALITY PROTEIN: dynein heavy chain 17, axonemal-like [K10408]
* DNAI1 (104680004): dynein intermediate chain 1, axonemal isoform X1 [K10409]
* DNALI1 (104653621): axonemal dynein light intermediate polypeptide 1 [K10410]
* DNAL1 (104677551): dynein light chain 1, axonemal [K10411]
* DNAL4 (104682548): dynein light chain 4, axonemal [K10412]
* DCTN2 (104682359): dynactin subunit 2 isoform X1 [K10424]
* DCTN3 (104680010): dynactin subunit 3 [K10425]
* DCTN4 (104670423): dynactin subunit 4 isoform X1 [K10426]
* DCTN5 (104658251): dynactin subunit 5 isoform X1 [K10427]
* DCTN6 (104668231): dynactin subunit 6 [K10428]
* 115894814: LOW QUALITY PROTEIN: dynactin subunit 6-like [K10428]
* SEM1 (104656595): 26S proteasome complex subunit SEM1 isoform X1 [K10881]
* 115893294: 26S proteasome complex subunit SEM1 [K10881]
* DNAI2 (104681351): dynein intermediate chain 2, axonemal isoform X1 [K11143]
* NDUFB11 (104664585): NADH dehydrogenase [ubiquinone] 1 beta subcomplex subunit 11, mitochondrial [K11351]
* NDUFA12 (104678588): NADH dehydrogenase [ubiquinone] 1 alpha subcomplex subunit 12 [K11352]
* NDUFA13 (104680657): NADH dehydrogenase [ubiquinone] 1 alpha subcomplex subunit 13 [K11353]
* SIN3A (104676998): paired amphipathic helix protein Sin3a [K11644]
* AP2A2 (104655857): AP-2 complex subunit alpha-2 isoform X1 [K11824]
* AP2A1 (104667212): AP-2 complex subunit alpha-1 isoform X1 [K11824]
* AP2B1 (104679581): AP-2 complex subunit beta isoform X1 [K11825]
* AP2M1 (104664634): AP-2 complex subunit mu isoform X1 [K11826]
* AP2S1 (104673398): AP-2 complex subunit sigma isoform X1 [K11827]
* DLG4 (104673336): disks large homolog 4 isoform X1 [K11828]
* RCOR1 (104654509): REST corepressor 1 [K11829]
* TFAM (104665620): transcription factor A, mitochondrial isoform X1 [K11830]
* 104670765: transcription factor A, mitochondrial-like [K11830]
* NRF1 (104674452): nuclear respiratory factor 1 isoform X2 [K11831]
* VDAC2 (104671883): voltage-dependent anion-selective channel protein 2 [K15040]
* VDAC3 (104666042): voltage-dependent anion-selective channel protein 3 isoform X1 [K15041]
* ACTR1A (104656522): alpha-centractin [K16575]
* ACTR1B (104661471): beta-centractin [K16575]
* ACTR10 (104657816): actin-related protein 10 [K16576]
* RB1CC1 (104666982): RB1-inducible coiled-coil protein 1 isoform X1 [K17589]
* ATG14 (104669140): beclin 1-associated autophagy-related key regulator [K17889]
* ATG2B (104654479): autophagy-related protein 2 homolog B isoform X1 [K17906]
* ATG2A (104662842): autophagy-related protein 2 homolog A isoform X1 [K17906]
* WIPI1 (104654030): WD repeat domain phosphoinositide-interacting protein 1 isoform X1 [K17908]
* WIPI2 (104665223): WD repeat domain phosphoinositide-interacting protein 2 isoform X1 [K17908]
* AMBRA1 (104668391): activating molecule in BECN1-regulated autophagy protein 1 isoform X2 [K17985]
* ATG101 (104670650): autophagy-related protein 101 [K19730]
* NRBF2 (104655659): nuclear receptor-binding factor 2 isoform X1 [K21246]
* 115898785: nuclear receptor-binding factor 2 [K21246]
* ULK1 (104674321): serine/threonine-protein kinase ULK1 isoform X1 [K21357; EC 2.7.11.1]
